# Ubiquitin mediated proteolysis - Tigriopus californicus (tidepool copepod)
KEGG pathway tcf04120
Organism: Tigriopus californicus (tidepool copepod) (Eukaryotes > Animals > other Arthropods > Crustaceans)
Genes are placed on KEGG's reference pathway by orthology. The organism may not use every step.
Class: Genetic Information Processing > Folding, sorting and degradation

Protein ubiquitination plays an important role in eukaryotic cellular processes. It mainly functions as a signal for 26S proteasome dependent protein degradation. The addition of ubiquitin to proteins being degraded is performed by a reaction cascade consisting of three enzymes, named E1 (ubiquitin activating enzyme), E2 (ubiquitin conjugating enzyme), and E3 (ubiquitin ligase). Each E3 has specificity to its substrate, or proteins to be targeted by ubiquitination. Many E3s are discovered in eukaryotes and they are classified into four types: HECT type, U-box type, single RING-finger type, and multi-subunit RING-finger type. Multi-subunit RING-finger E3s are exemplified by cullin-Rbx E3s and APC/C. They consist of a RING-finger-containing subunit (RBX1 or RBX2) that functions to bind E2s, a scaffold-like cullin molecule, adaptor proteins, and a target recognizing subunit that binds substrates.

Genes:
* 131893552: polyubiquitin-B [K08770]
* 131883812: ubiquitin-like [K02927]
* RpL40 (131885231): ubiquitin-ribosomal protein eL40 fusion protein [K02927]
* RpS27A (131892895): ubiquitin-ribosomal protein eS31 fusion protein [K02977]
* Uba1 (131882523): ubiquitin-like modifier-activating enzyme 1 [K03178; EC 6.2.1.45]
* 131889085: ubiquitin-like modifier-activating enzyme 1 [K03178; EC 6.2.1.45]
* Aos1 (131892937): SUMO-activating enzyme subunit 1-like [K10684; EC 6.2.1.45]
* Uba2 (131884622): SUMO-activating enzyme subunit 2-like [K10685; EC 6.2.1.45]
* Uba3 (131887950): NEDD8-activating enzyme E1 catalytic subunit-like [K10686; EC 6.2.1.64]
* 131892962: ubiquitin-conjugating enzyme E2-17 kDa [K10573; EC 2.3.2.23]
* 131886763: ubiquitin-conjugating enzyme E2 A [K10573; EC 2.3.2.23]
* vih (131877844): ubiquitin-conjugating enzyme E2 C-like [K06688; EC 2.3.2.23]
* eff (131891553): ubiquitin-conjugating enzyme E2-17 kDa [K06689; EC 2.3.2.23]
* 131885318: ubiquitin-conjugating enzyme E2 E1-like [K20217; EC 2.3.2.23]
* 131884621: NEDD8-conjugating enzyme UBE2F-like [K10687; EC 2.3.2.34]
* 131893528: ubiquitin-conjugating enzyme E2 G1-like isoform X1 [K10575; EC 2.3.2.23]
* Ubc7 (131883328): ubiquitin-conjugating enzyme E2 G2-like [K04555; EC 2.3.2.23]
* UbcE2H (131890627): ubiquitin-conjugating enzyme E2 H-like [K10576; EC 2.3.2.23]
* lwr (131887149): SUMO-conjugating enzyme UBC9-B-like [K10577]
* 131879975: ubiquitin-conjugating enzyme E2 J1-like [K10578; EC 2.3.2.23]
* 131880892: ubiquitin-conjugating enzyme E2 J2-like [K04554; EC 2.3.2.23]
* Ubc4 (131886604): ubiquitin-conjugating enzyme E2-22 kDa-like [K04649; EC 2.3.2.23]
* Ubc10 (131888649): ubiquitin-conjugating enzyme E2 L3-like [K04552; EC 2.3.2.23]
* UbcE2M (131893213): NEDD8-conjugating enzyme Ubc12-like [K10579; EC 2.3.2.34]
* 131886410: ubiquitin-conjugating enzyme E2 N [K10580; EC 2.3.2.23]
* 131879039: ubiquitin-conjugating enzyme E2 Q2-like [K10582; EC 2.3.2.23]
* 131878689: ubiquitin-conjugating enzyme E2 R2-like [K02207; EC 2.3.2.23]
* 131893619: ubiquitin-conjugating enzyme E2 S-like [K10583; EC 2.3.2.23]
* 131885825: ubiquitin-conjugating enzyme E2 W-like isoform X1 [K10688; EC 2.3.2.23, 2.3.2.25]
* 131893058: LOW QUALITY PROTEIN: ubiquitin-protein ligase E3B-like [K10588; EC 2.3.2.26]
* 131893426: ubiquitin-protein ligase E3C-like [K10589; EC 2.3.2.26]
* Smurf (131887677): E3 ubiquitin-protein ligase SMURF2-like [K04678; EC 2.3.2.26]
* Su(dx) (131877218): E3 ubiquitin-protein ligase wwp-1-like [K05633; EC 2.3.2.26]
* ctrip (131877410): E3 ubiquitin-protein ligase TRIP12-like [K10590; EC 2.3.2.26]
* Nedd4 (131885882): E3 ubiquitin-protein ligase NEDD4-like [K10591; EC 2.3.2.26]
* HUWE1 (131877758): E3 ubiquitin-protein ligase HUWE1-like isoform X1 [K10592; EC 2.3.2.26]
* hyd (131889976): E3 ubiquitin-protein ligase UBR5-like [K10593; EC 2.3.2.26]
* Herc4 (131892976): probable E3 ubiquitin-protein ligase HERC4 isoform X1 [K10615; EC 2.3.2.26]
* Ube4A (131884822): ubiquitin conjugation factor E4 A-like [K10596; EC 2.3.2.27]
* Ube4B (131882807): ubiquitin conjugation factor E4 B-like [K10597; EC 2.3.2.27]
* STUB1 (131880851): E3 ubiquitin-protein ligase CHIP-like [K09561; EC 2.3.2.27]
* 131886294: RING-type E3 ubiquitin-protein ligase PPIL2-like [K10598; EC 5.2.1.8]
* Prp19 (131887833): pre-mRNA-processing factor 19-like [K10599; EC 2.3.2.27]
* Cbl (131889760): E3 ubiquitin-protein ligase CBL-B-A-like [K04707; EC 2.3.2.27]
* park (131883033): E3 ubiquitin-protein ligase parkin-like [K04556; EC 2.3.2.31]
* 131893285: E3 ubiquitin-protein ligase SIAH1-like [K04506; EC 2.3.2.27]
* 131890288: E3 ubiquitin-protein ligase SIAH1B-like [K04506; EC 2.3.2.27]
* 131885524: E3 ubiquitin-protein ligase SIAH1B-like [K04506; EC 2.3.2.27]
* 131886018: uncharacterized protein LOC131886018 [K04506; EC 2.3.2.27]
* 131877150: E3 ubiquitin-protein ligase SIAH2-like [K04506; EC 2.3.2.27]
* 131878649: E3 ubiquitin-protein ligase SIAH1B-like [K04506; EC 2.3.2.27]
* 131889650: TNF receptor-associated factor 6-like [K03175; EC 2.3.2.27]
* 131892824: E3 ubiquitin-protein ligase COP1-like [K10143; EC 2.3.2.27]
* Rchy1 (131893289): RING finger and CHY zinc finger domain-containing protein 1-like [K10144; EC 2.3.2.27]
* Diap2 (131880247): baculoviral IAP repeat-containing protein 7-A-like [K16060]
* 131876924: death-associated inhibitor of apoptosis 2-like [K16061]
* 131876904: E3 SUMO-protein ligase PIAS1-like isoform X1 [K04706; EC 2.3.2.-]
* 131877383: E3 SUMO-protein ligase PIAS2-like isoform X1 [K04706; EC 2.3.2.-]
* sip3 (131883465): E3 ubiquitin-protein ligase synoviolin A-like [K10601; EC 2.3.2.27]
* 131882958: E3 ubiquitin-protein ligase FANCL-like [K10606; EC 2.3.2.27]
* 131888314: E3 ubiquitin-protein ligase TRIM37-like [K10608; EC 2.3.2.27]
* 131889053: RING-box protein 1A [K03868; EC 2.3.2.32]
* Cul1 (131880516): cullin-1-like [K03347]
* 131880888: S-phase kinase-associated protein 1 [K03094]
* slmb (131883698): beta-TrCP-like [K03362]
* 131886295: F-box/WD repeat-containing protein 11-like [K03362]
* 131877108: F-box and WD repeat domain-containing 11-A-like [K03362]
* 131888070: beta-TrCP-like isoform X1 [K03362]
* 131888128: F-box/WD repeat-containing protein 11-like [K03362]
* 131889011: beta-TrCP-like isoform X1 [K03362]
* Skp2 (131889794): S-phase kinase-associated protein 2-like [K03875]
* 131891158: F-box/WD repeat-containing protein 7-like [K10260]
* 131877461: F-box/WD repeat-containing protein 7-like [K10260]
* 131878559: F-box only protein 4-like [K10291]
* Cul2 (131882573): cullin-2-like [K03870]
* EloC (131892770): elongin-C [K03872]
* EloB (131893555): elongin-B-like [K03873]
* Cul3 (131877489): cullin-3-B-like [K03869]
* RhoBTB (131880682): rho-related BTB domain-containing protein 1-like [K07868]
* Cul4 (131883283): cullin-4A-like [K10609]
* pic (131887816): DNA damage-binding protein 1-like [K10610]
* 131883007: DNA damage-binding protein 2-like [K10140]
* 131885848: DNA excision repair protein ERCC-8-like isoform X1 [K10570]
* abo (131891006): DET1 homolog [K10571]
* 131886217: RING-box protein 2-like [K10611]
* Cul5 (131884133): cullin-5-like [K10612]
* morula (131884731): anaphase-promoting complex subunit 2-like [K03349]
* fzy (131887298): cell division cycle protein 20 homolog [K03363]
* 131889477: cell division cycle protein 20 homolog [K03363]
* fzr (131876830): fizzy-related protein homolog [K03364]
* shtd (131892297): anaphase-promoting complex subunit 1-like [K03348]
* Cdc27 (131884967): cell division cycle protein 27 homolog [K03350]
* APC4 (131888267): anaphase-promoting complex subunit 4-like [K03351]
* ida (131891899): anaphase-promoting complex subunit 5-like [K03352]
* Cdc16 (131883209): cell division cycle protein 16 homolog [K03353]
* APC7 (131880654): anaphase-promoting complex subunit 7-like [K03354]
* 131879879: cell division cycle protein 23 homolog [K03355]
* APC10 (131889310): anaphase-promoting complex subunit 10-like [K03357]
* 131880700: anaphase-promoting complex subunit CDC26-like [K03359]
* 131886984: anaphase-promoting complex subunit 13-like [K12456]

Related pathways:
* Proteasome
